# Biotin metabolism - Brachyspira hyodysenteriae ATCC 27164
KEGG pathway bhd00780
Organism: Brachyspira hyodysenteriae ATCC 27164 (Prokaryotes > Bacteria > Spirochaetota > Brachyspira)
The steps and any description are KEGG's general ones. This genome's genes are matched to them by orthology.
Class: Metabolism > Metabolism of cofactors and vitamins

Biotin (vitamin H or vitamin B7) is the essential cofactor of biotin-dependent carboxylases, such as pyruvate carboxylase and acetyl-CoA carboxylase. Mammals cannot synthesize biotin, while in bacteria, fungi, and plants it is synthesized from pimelate thioester through different pathways. In E. coli and many organisms, pimelate thioester is derived from malonyl-ACP. The pathway starts with the methylation to malonyl-ACP methyl ester, followed by the fatty acid chain elongation cycle to form pimeloyl-ACP methyl ester, which is then demethylated to form pimeloyl-ACP. Pimeloyl-ACP is converted to biotin through the final four steps in the biotin bicyclic ring assembly, which are conserved among biotin-producing organisms. In B. subtilis, biotin is derived from pimeloyl-ACP formed by oxidative cleavage of long-chain acyl-ACPs. Some bacteria synthesize biotin from pimeloyl-CoA derived from pimelate. Biotin is covalently attached to biotin-dependent carboxylase by biotin protein ligase, also known as holocarboxylase synthase in mammals, to form an active holocarboxylase. After degradation of the biotinylated carboxylase into biocytin, it is further degraded by biotinidase to release free biotin, which is recycled in holocarboxylase synthesis. Biotin is catabolized by beta-oxidation of the valeric acid side chain or oxidation of sulfur in the heterocyclic ring.

Pimeloyl-ACP biosynthesis, BioC-BioH pathway, malonyl-ACP => pimeloyl-ACP (module M00572, partly present):
1. Malonyl-[acyl-carrier protein] => Malonyl-[acp] methyl ester. Reaction R09543. No gene is listed for this step.
2. Malonyl-[acp] methyl ester => 3-Ketoglutaryl-[acp] methyl ester. Malonyl-[acp] methyl ester + Malonyl-[acyl-carrier protein] <=> 3-Ketoglutaryl-[acp] methyl ester + CO2 + Acyl-carrier protein (R10115, EC 2.3.1.179, 2.3.1.41). Catalysed by 3-oxoacyl-[acyl-carrier-protein] synthase I: BHYOB78_01520; 3-oxoacyl-[acyl-carrier-protein] synthase II: BHYOB78_03075.
3. 3-Ketoglutaryl-[acp] methyl ester => 3-Hydroxyglutaryl-[acp] methyl ester. 3-Ketoglutaryl-[acp] methyl ester + NADPH + H+ <=> 3-Hydroxyglutaryl-[acp] methyl ester + NADP+ (R10116, EC 1.1.1.100). Catalysed by 3-oxoacyl-[acyl-carrier protein] reductase: BHYOB78_03065, BHYOB78_01510, BHYOB78_11455.
4. 3-Hydroxyglutaryl-[acp] methyl ester => Enoylglutaryl-[acp] methyl ester. 3-Hydroxyglutaryl-[acp] methyl ester <=> Enoylglutaryl-[acp] methyl ester + H2O (R10117, EC 4.2.1.59). Catalysed by 3-hydroxyacyl-[acyl-carrier-protein] dehydratase: BHYOB78_05375.
5. Enoylglutaryl-[acp] methyl ester => Glutaryl-[acp] methyl ester. Reaction R10118. No gene is listed for this step.
6. Glutaryl-[acp] methyl ester => 3-Ketopimeloyl-[acp] methyl ester. Glutaryl-[acp] methyl ester + Malonyl-[acyl-carrier protein] <=> 3-Ketopimeloyl-[acp] methyl ester + CO2 + Acyl-carrier protein (R10119, EC 2.3.1.179, 2.3.1.41). Catalysed by 3-oxoacyl-[acyl-carrier-protein] synthase I: BHYOB78_01520; 3-oxoacyl-[acyl-carrier-protein] synthase II: BHYOB78_03075.
7. 3-Ketopimeloyl-[acp] methyl ester => 3-Hydroxypimeloyl-[acp] methyl ester. 3-Ketopimeloyl-[acp] methyl ester + NADPH + H+ <=> 3-Hydroxypimeloyl-[acp] methyl ester + NADP+ (R10120, EC 1.1.1.100). Catalysed by 3-oxoacyl-[acyl-carrier protein] reductase: BHYOB78_03065, BHYOB78_01510, BHYOB78_11455.
8. 3-Hydroxypimeloyl-[acp] methyl ester => Enoylpimeloyl-[acp] methyl ester. 3-Hydroxypimeloyl-[acp] methyl ester <=> Enoylpimeloyl-[acp] methyl ester + H2O (R10121, EC 4.2.1.59). Catalysed by 3-hydroxyacyl-[acyl-carrier-protein] dehydratase: BHYOB78_05375.
9. Enoylpimeloyl-[acp] methyl ester => Pimeloyl-[acyl-carrier protein] methyl ester. Reaction R10122. No gene is listed for this step.
10. Pimeloyl-[acyl-carrier protein] methyl ester => Pimeloyl-[acyl-carrier protein]. Reaction R09725. No gene is listed for this step.

Biotin biosynthesis, pimeloyl-ACP/CoA => biotin (module M00123, partly present):
1. Pimeloyl-[acyl-carrier protein] => 8-Amino-7-oxononanoate. Reaction R10124. No gene is listed for this step.
2. New starting compound: Pimeloyl-CoA => 8-Amino-7-oxononanoate. Reaction R03210. No gene is listed for this step.
3. 8-Amino-7-oxononanoate => 7,8-Diaminononanoate. S-Adenosyl-L-methionine + 8-Amino-7-oxononanoate <=> S-Adenosyl-4-methylthio-2-oxobutanoate + 7,8-Diaminononanoate (R03231, EC 2.6.1.62). Catalysed by adenosylmethionine---8-amino-7-oxononanoate aminotransferase: BHYOB78_05845.
4. 7,8-Diaminononanoate => Dethiobiotin. ATP + 7,8-Diaminononanoate + CO2 <=> ADP + Orthophosphate + Dethiobiotin (R03182, EC 6.3.3.3). Catalysed by dethiobiotin synthetase: BHYOB78_05840, BHYOB78_10350.
5. Dethiobiotin => Biotin. Dethiobiotin + Sulfur donor + 2 S-Adenosyl-L-methionine + 2 e- + 2 H+ <=> Biotin + 2 L-Methionine + 2 5'-Deoxyadenosine (R01078, EC 2.8.1.6). Catalysed by biotin synthase: BHYOB78_02705, BHYOB78_05835.

Further reactions:
- 8-Amino-7-(carboxyamino)nonanoate => Dethiobiotin. 8-Amino-7-(carboxyamino)nonanoate + ATP <=> Dethiobiotin + ADP + Orthophosphate (R12934, EC 6.3.3.3). Catalysed by dethiobiotin synthetase: BHYOB78_05840, BHYOB78_10350.
- Biotin => Biotinyl-5'-AMP. ATP + Biotin <=> Diphosphate + Biotinyl-5'-AMP (R01074, EC 6.3.4.15). Catalysed by BirA family transcriptional regulator, biotin operon repressor / biotin---[acetyl-CoA-carboxylase] ligase: BHYOB78_03440, BHYOB78_05830.
- Biotinyl-5'-AMP => Holo-[carboxylase]. Biotinyl-5'-AMP + Apo-[carboxylase] <=> AMP + Holo-[carboxylase] (R05145, EC 6.3.4.15). Catalysed by BirA family transcriptional regulator, biotin operon repressor / biotin---[acetyl-CoA-carboxylase] ligase: BHYOB78_03440, BHYOB78_05830.
